Siroheme biosynthesis in Cryobacterium algoritolerans

Class: Porphyrin-containing compound metabolism. Proteins placed by automatic annotation (unreviewed entries).

Sub-pathway: sirohydrochlorin from precorrin-2
Step 1 of 1: precorrin-2 dehydrogenase (EC 1.3.1.76). Genes: cobA (E3O19_04025, A0A4V3IFA2)
  precorrin-2 + NAD(+) = sirohydrochlorin + NADH + 2 H(+) [RHEA:15613]
